Glycogen biosynthesis in Mycobacterium senuense

Class: Glycan biosynthesis. Proteins placed by automatic annotation (unreviewed entries).

Member: glucose-1-phosphate adenylyltransferase (EC 2.7.7.27). Genes: glgC (MSEN_20830, A0A7I9XK36)
  alpha-D-glucose 1-phosphate + ATP + H(+) = ADP-alpha-D-glucose + diphosphate [RHEA:12120]
Member: maltokinase (EC 2.7.1.175). Genes: mak (MSEN_26970, A0A7I9XNP8)
  D-maltose + ATP = alpha-maltose 1-phosphate + ADP + H(+) [RHEA:31915]
Other members. Genes: glgB (MSEN_26980, A0A7I9XMM7)
